Organism: Humulus lupulus
Source: HopCyc enzyme list, placed on PMN pathways by enzyme name (computationally predicted pathway/genome database)

Steps:
1. 2 raffinose => stachyose + sucrose (EC 2.4.1)
   enzyme: alpha-galactosidase, encoded by 001092F.G5, 000446F.G46, 006684F.G14, 001092F.G6, 000848F.G45, 000502F.G18, 001270F.G7, 000017F.G34, 001345F.G50, 001345F.G51
2. 2 stachyose => verbascose + raffinose (EC 2.4.1)
   enzyme: alpha-galactosidase, encoded by 001092F.G5, 000446F.G46, 006684F.G14, 001092F.G6, 000848F.G45, 000502F.G18, 001270F.G7, 000017F.G34, 001345F.G50, 001345F.G51
3. 2 verbascose => ajugose + stachyose (EC 2.4.1)
   enzyme: alpha-galactosidase, encoded by 001092F.G5, 000446F.G46, 006684F.G14, 001092F.G6, 000848F.G45, 000502F.G18, 001270F.G7, 000017F.G34, 001345F.G50, 001345F.G51

Genes (10): 001092F.G5, 000446F.G46, 006684F.G14, 001092F.G6, 000848F.G45, 000502F.G18, 001270F.G7, 000017F.G34, 001345F.G50, 001345F.G51

This is the pathway ajugose biosynthesis II (galactinol-independent)

Identifier: PWY-5343
Synonyms: verbascose biosynthesis II (galactinol-independent); ajugose biosynthesis II (via galactan:galactan galactosyltransferase)
Pathway class: Oligosaccharide Biosynthesis
Evidence in the reference record: computational

Summary (from the reference record of this pathway):
General Information: verbascose and ajugose are two members of the so-called 'raffinose series' of sucrosyl oligosaccharides (also known as raffinose family oligosaccharides, RFOs). Sucrosyl oligosaccharides represent a large portion of primary oligosaccharides in plants (defined as oligosaccharides synthesized by the action of a glycosyl transferase that mediates the transfer of a glycopyranosyl residue to either the glucopyranosyl or fructofuranosyl moiety of sucrose. They are differentiated from secondary oligosaccharides which are generated by the hydrolysis of higher oligosaccharides, polysaccharides or heterosides. For review, see ). Members of the raffinose series occur at least in traces in each plant family; it is one of the most widespread sucrosyl oligosaccharide series in flowering plants and might even be ubiquitous (see for review). This series comprises raffinose, stachyose, verbascose,ajugose (see also ajugose biosynthesis I (galactinol-dependent)) as well as several other compounds with a higher degree of polymerization (DP; the highest is a nonasaccharide; none of these higher-DP oligosaccharides in the series have not yet been named). The sugars of this series consist of α1,6-linked chains of D-galactose attached to the 6-glucosyl position of sucrose. They are synthesized in leaves, roots and tubers. Raffinose and stachyose are the two most commonly found oligosaccharides of this series (see stachyose biosynthesis). However, higher RFOs with DP are also found in certain species such as the frost-hardy Ajuga reptans, in which both short-chain and long-chain RFOs are present and have been speculated to act as antifreeze or antisalt agents [PMID 12232288, 12228647, 12223871, 10758476]. The biosynthesis of higher-DP RFOs appears to occurs via two routes: one is dependent on galactinol, and requires enzymes similar to that of the stachyose biosynthesis pathway, the other does not appear to require galactinol (this pathway). This latter route has been discovered recently [PMID 12232288, 12060258]. Enzymes of the pathway: A single enzyme has been described that can catalyze all the polymerization steps of this pathway. This enzyme, galactan:galactan galactosyltransferase, catalyzes the chain elongation of RFOs by transferring a terminal α-galactosyl residue from one RFO molecule to another instead of using galactinol as galactosyl donor [PMID 12060258, 15034167].
